Organism: Geomonas silvestris. Proteins placed by automatic annotation (unreviewed entries).

Sub-pathway: alpha-ribazole from 5,6-dimethylbenzimidazole
Step 1 of 2: nicotinate-nucleotide--dimethylbenzimidazole phosphoribosyltransferase (EC 2.4.2.21). Genes: cobT (GMST_08900, A0A6V8MEX3)
  5,6-dimethylbenzimidazole + nicotinate beta-D-ribonucleotide = alpha-ribazole 5'-phosphate + nicotinate + H(+) [RHEA:11196]

Pathway: alpha-ribazole biosynthesis (nucleoside biosynthesis) in Geomonas silvestris.
